MapMan bin: Photosynthesis > photophosphorylation > photosystem II > assembly > HCF244-OHP assembly factor complex > component OHP1
Species: Phyllostachys edulis
Database: MapMan bin assignment (PLAZA 5.0)
Identifier: 1.1.1.3.7.2
Parent bin: Photosynthesis > photophosphorylation > photosystem II > assembly > HCF244-OHP assembly factor complex

Genes assigned to this bin (2):
- PH02Gene35217
- PH02Gene36977
